# Multi-process regulation > SnRK1-kinase regulatory system > SnRK1 protein kinase complex > catalytic subunit alpha

Organism: Populus trichocarpa
Source: MapMan bin assignment (PLAZA 5.0)

Genes assigned to this bin (3):
- LOC7497360 (SNF1-related protein kinase catalytic subunit alpha KIN10)
- LOC7480582 (SNF1-related protein kinase catalytic subunit alpha KIN10)
- LOC7461096 (SNF1-related protein kinase catalytic subunit alpha KIN10)

Identifier: 27.3.1.1
Parent bin: Multi-process regulation > SnRK1-kinase regulatory system > SnRK1 protein kinase complex
